Lysine degradation - Fidelibacter multiformis
KEGG pathway fml00310
Organism: Fidelibacter multiformis (Prokaryotes > Bacteria > Fidelibacterota > Fidelibacter)
Derived from the reference map by orthology, which does not show that the pathway is active here.
Only part of this genome's gene assignments is listed here.
Class: Metabolism > Amino acid metabolism

[Reactions]
- Enzyme N6-(dihydrolipoyl)lysine => Enzyme N6-(lipoyl)lysine. Enzyme N6-(dihydrolipoyl)lysine + NAD+ <=> Enzyme N6-(lipoyl)lysine + NADH + H+ (R07618, EC 1.8.1.4). Catalysed by dihydrolipoyl dehydrogenase: lpdA (FMIA91_10980).
- L-Lysine <=> (3S)-3,6-Diaminohexanoate (R00461, EC 5.4.3.2). Catalysed by lysine 2,3-aminomutase: ablA_1 (FMIA91_06040), ablA_2 (FMIA91_06080).
